Organism: Marchantia polymorpha
Source: MapMan bin assignment (PLAZA 5.0)

Protein (1):
Mapoly0132s0028

Protein (2):
Mapoly0027s0128, Mapoly0064s0021

MapMan bin: Cell cycle organisation > organellar DNA replication > single-stranded DNA (ssDNA) maintenance
Identifier: 13.5.5
Parent bin: Cell cycle organisation > organellar DNA replication
Child terms with annotated genes: Cell cycle organisation > organellar DNA replication > single-stranded DNA (ssDNA) maintenance > ssDNA-binding protein (SSB) (1); Cell cycle organisation > organellar DNA replication > single-stranded DNA (ssDNA) maintenance > ssDNA-binding protein (OSB) (2)
